Nucleotide excision repair - Tigriopus californicus (tidepool copepod)
KEGG pathway tcf03420
Organism: Tigriopus californicus (tidepool copepod) (Eukaryotes > Animals > other Arthropods > Crustaceans)
The steps and any description are KEGG's general ones. This genome's genes are matched to them by orthology.
Only part of this genome's gene assignments is listed here.
Class: Genetic Information Processing > Replication and repair

Genes:
- Cdk7 (131887952): cyclin-dependent kinase 7 [K02202; EC 2.7.11.22, 2.7.11.23]
- DNApol-epsilon255 (131892970): DNA polymerase epsilon subunit 1 [K02324; EC 2.7.7.7]
- DNApol-epsilon58 (131885146): DNA polymerase epsilon subunit 2 [K02325; EC 2.7.7.7]
- Chrac-14 (131889163): DNA polymerase epsilon subunit 3 [K02326; EC 2.7.7.7]
- PolD1 (131883433): DNA polymerase delta subunit 1 [K02327; EC 2.7.7.7]
- PolD2 (131889098): DNA polymerase delta subunit 2 [K02328]
- RpII215 (131879213): DNA-directed RNA polymerase II subunit RPB1 [K03006; EC 2.7.7.6]
- Rpb11 (131886228): DNA-directed RNA polymerase II subunit RPB11 [K03008]
- RpII140 (131892830): DNA-directed RNA polymerase II subunit RPB2 [K03010; EC 2.7.7.6]
- RpII33 (131888929): DNA-directed RNA polymerase II subunit RPB3 [K03011]
- Polr2D (131879954): DNA-directed RNA polymerase II subunit RPB4 [K03012]
- Rpb5 (131888380): DNA-directed RNA polymerases I, II, and III subunit RPABC1 [K03013]
- RpII18 (131883129): DNA-directed RNA polymerases I, II, and III subunit RPABC2 [K03014]
- Rpb7 (131888138): DNA-directed RNA polymerase II subunit RPB7 [K03015]
- Rpb8 (131888398): DNA-directed RNA polymerases I, II, and III subunit RPABC3 [K03016]
- RpII15 (131878688): DNA-directed RNA polymerase II subunit RPB9 [K03017]
- Tfb1 (131888508): transcription initiation factor TFIIH subunit 1 [K03141]
- Ssl1 (131893333): transcription initiation factor TFIIH subunit 2 [K03142]
- Tfb4 (131881180): transcription initiation factor TFIIH subunit 3 [K03143]
- mrn (131876974): transcription initiation factor TFIIH subunit 4 [K03144]
- 131878369: DNA polymerase delta subunit 3 [K03504]
- 131886119: DNA polymerase epsilon subunit 4 [K03506; EC 2.7.7.7]
- 131889053: RING-box protein 1A [K03868; EC 2.3.2.32]
- PCNA (131888731): proliferating cell nuclear antigen [K04802]
- CycH (131881261): cyclin H [K06634]
- 131883007: DNA damage-binding protein 2-like [K10140]
- 131885848: DNA excision repair protein ERCC-8-like isoform X1 [K10570]
- Cul4 (131883283): cullin-4A-like [K10609]
- pic (131887816): DNA damage-binding protein 1-like [K10610]
- RPA2 (131884126): replication factor A2 [K10739]
- DNAlig1 (131876922): DNA ligase 1 [K10747; EC 6.5.1.1, 6.5.1.6, 6.5.1.7]
- Gnf1 (131882972): replication factor C subunit 1 [K10754]
- RfC38 (131883992): replication factor C subunit 3-like [K10756]
- 131877213: UV excision repair protein RAD23 [K10839]
- 131877481: centrin-2 [K10840]
- 131887813: DNA excision repair protein ERCC-6 [K10841]
- Mat1 (131879834): CDK-activating kinase assembly factor MAT1 [K10842]
- hay (131887937): DNA excision repair protein ERCC-3 [K10843; EC 5.6.2.4]
- Xpd (131887483): DNA excision repair protein ERCC-2 [K10844; EC 5.6.2.3]
- Tfb5 (131880701): TFIIH basal transcription factor complex TTD-A subunit [K10845]
- Xpac (131882976): DNA-repair protein complementing XP-A cells [K10847]
- mei-9 (131890782): DNA excision repair protein ERCC-4 [K10848; EC 3.1.-.-]
- Ercc1 (131883544): DNA excision repair protein ERCC-1 [K10849]
- 131890940: UV-stimulated scaffold protein A [K23720]
